One subsystem of AGORA2 Clostridioides difficile ERR2221225, a genome-scale metabolic model of Clostridioides difficile ERR2221225, version 2.01: 7 reactions and 3 genes.

reaction | equation | compartment | EC | gene rule | PMID
Acetyl Coenzyme A C-Acetyltransferase | 2 Acetyl-CoA <-> Acetoacetyl-CoA + CoA | cytosol | 2.3.1.9 | ERR2221225.contigs.RAST.CDS.2983 or (ERR2221225.contigs.RAST.CDS.3311 or ERR2221225.contigs.RAST.CDS.1262 or ERR2221225.contigs.RAST.CDS.2983) | -
anthranilate synthase | chorismate + L-glutamine -> anthranilate + L-glutamate + H+ + Pyruvate | cytosol | 4.1.3.27 | - | -
anthranilate phosphoribosyltransferase | anthranilate + 5-Phospho-alpha-D-ribose 1-diphosphate -> Diphosphate + N-(5-Phospho-D-ribosyl)anthranilate | cytosol | 2.4.2.18 | - | -
phosphoribosylanthranilate isomerase | N-(5-Phospho-D-ribosyl)anthranilate <-> 1-(2-Carboxyphenylamino)-1-deoxy-D-ribulose 5-phosphate | cytosol | 5.3.1.24 | - | -
indole-3-glycerol-phosphate synthase | 1-(2-Carboxyphenylamino)-1-deoxy-D-ribulose 5-phosphate + H+ -> C-(3-Indolyl)-glycerol 3-phosphate + CO2 + H2O | cytosol | 4.1.1.48 | - | -
tryptophan synthase (indoleglycerol phosphate) | C-(3-Indolyl)-glycerol 3-phosphate + L-serine -> Glyceraldehyde 3-phosphate + H2O + L-tryptophan | cytosol | 4.2.1.20 | - | -
Tryptophan deamination, forming indole-3-propionate (hypothetical reaction) | H+ + NADH + L-tryptophan -> Indole-3-propionate + NAD+ + Ammonium | cytosol | - | - | -

Subsystem: Tryptophan metabolism